# EIF2B5
Organism: Homo sapiens

Predicted complexes listed under this subunit:
- EIF2B5, EXOG [hu.MAP3]
- CCDC154, EIF2B5, KCNN2 [hu.MAP3]
- EIF2B5, DNAJC14, C3orf18 [hu.MAP3]
- CD40, EIF2B5, GBF1, SAAL1, C3orf18 [hu.MAP3]